A KEGG organism pathway
Organism: Francisella halioticida (Prokaryotes > Bacteria > other Gammaproteobacteria > Francisella)
Projected from a reference pathway through KEGG orthologs, so not all of it need apply to this organism.

[Reactions]
Trinitrotoluene => 4-Hydroxylamino-2,6-dinitrotoluene. Trinitrotoluene + 2 NADPH + 2 H+ <=> 4-Hydroxylamino-2,6-dinitrotoluene + 2 NADP+ + H2O (R08014, EC 1.-.-.-). Catalysed by nitroreductase / dihydropteridine reductase: CDV26_02130.
Trinitrotoluene => 4-Hydroxylamino-2,6-dinitrotoluene. Trinitrotoluene + 2 NADH + 2 H+ <=> 4-Hydroxylamino-2,6-dinitrotoluene + 2 NAD+ + H2O (R08017, EC 1.-.-.-). Catalysed by nitroreductase / dihydropteridine reductase: CDV26_02130.
Trinitrotoluene => 2-Hydroxylamino-4,6-dinitrotoluene. Trinitrotoluene + 2 NADH + 2 H+ <=> 2-Hydroxylamino-4,6-dinitrotoluene + 2 NAD+ + H2O (R08042, EC 1.-.-.-). Catalysed by nitroreductase / dihydropteridine reductase: CDV26_02130.

This pathway is Nitrotoluene degradation - Francisella halioticida.
KEGG pathway fha00633
Class: Metabolism > Xenobiotics biodegradation and metabolism
